Organism: Mesotoga infera. Proteins placed by automatic annotation (unreviewed entries).

Member: thymidylate synthase (FAD) (EC 2.1.1.148). Genes: thyX (MESINF_2108, A0A7Z7LHC0)
  dUMP + (6R)-5,10-methylene-5,6,7,8-tetrahydrofolate + NADPH + H(+) = dTMP + (6S)-5,6,7,8-tetrahydrofolate + NADP(+) [RHEA:29043]

Pathway: dTTP biosynthesis (pyrimidine metabolism) in Mesotoga infera.
